Leukocyte transendothelial migration - Physeter macrocephalus (sperm whale)
KEGG pathway pcad04670
Organism: Physeter macrocephalus (sperm whale) (Eukaryotes > Animals > Mammals > Artiodactyla)
Projected from a reference pathway through KEGG orthologs, so not all of it need apply to this organism.
Class: Organismal Systems > Immune system

Leukocyte migaration from the blood into tissues is vital for immune surveillance and inflammation. During this diapedesis of leukocytes, the leukocytes bind to endothelial cell adhesion molecules (CAM) and then migrate across the vascular endothelium. A leukocyte adherent to CAMs on the endothelial cells moves forward by leading-edge protrusion and retraction of its tail. In this process, alphaL /beta2 integrin activates through Vav1, RhoA, which subsequently activates the kinase p160ROCK. ROCK activation leads to MLC phosphorylation, resulting in retraction of the actin cytoskeleton. Moreover, Leukocytes activate endothelial cell signals that stimulate endothelial cell retraction during localized dissociation of the endothelial cell junctions. ICAM-1-mediated signals activate an endothelial cell calcium flux and PKC, which are required for ICAM-1 dependent leukocyte migration. VCAM-1 is involved in the opening of the "endothelial passage" through which leukocytes can extravasate. In this regard, VCAM-1 ligation induces NADPH oxidase activation and the production of reactive oxygen species (ROS) in a Rac-mediated manner, with subsequent activation of matrix metallopoteinases and loss of VE-cadherin-mediated adhesion.

Interactions and regulation (reference wiring, genes placed by orthology):
* Key: -> activation, -| inhibition, => induced expression, =| repressed expression, --- binding, -+- dissociation, ..> indirect effect, -/- lost interaction, ... state change.
* RAPGEF4/102987186 [RAPGEF3] -> the complex of RAP1A/RAP1B/102989853 [RAP1B] + RASSF5
* the complex of RAP1A/RAP1B/102989853 [RAP1B] + RASSF5 -> the complex of ITGB1 + ITGA4; the complex of 102973622 [ITGAL] + ITGB2; the complex of 102987095 [ITGAM] + ITGB2
* the complex of 102973622 [ITGAL] + ITGB2 -> VAV1/VAV2/VAV3
* the complex of 102973622 [ITGAL] + ITGB2 ..> PTK2B
* VAV1/VAV2/VAV3 -> RHOA
* RHOA -> ROCK1/ROCK2
* ROCK1/ROCK2 -> MYL2 group (MYL2, MYL5, MYL7, MYL9, MYL10, MYL11, 102993300 [MYL12], 102993761 [MYL12])
* PTK2B ..> VAV1/VAV2/VAV3
* VAV1/VAV2/VAV3 -> RAC2; CDC42; RAC1/102979195 [RAC1]
* JAM3 --- the complex of ITGB2 + 102987095 [ITGAM]
* F11R --- the complex of ITGB2 + 102973622 [ITGAL]
* VCAM1/102979086 [VCAM1] --- the complex of ITGB1 + ITGA4; MSN/EZR
* VCAM1/102979086 [VCAM1] ..> PIK3CA group (PIK3CA, PIK3CD, PIK3CB, PIK3R3, PIK3R2, PIK3R1)
* MSN/EZR ..> ACTG1/102988905 [ACTB_G1]/112063645 [ACTB_G1]
* PIK3CA group ..> RAC1/102979195 [RAC1]
* RAC1/102979195 [RAC1] -> the complex of CYBB + CYBA + NCF2 + NCF1 + NCF4
* MSN/EZR --- ICAM1
* ICAM1 --- the complex of 102973622 [ITGAL] + ITGB2
* ICAM1 -> PLCG1/PLCG2
* ICAM1 ..> RHOA
* RHOA ..> PTK2; PXN; BCAR1
* ROCK1/ROCK2 -> MYL2 group (phosphorylation)
* MYL2 group -> ACTG1/102988905 [ACTB_G1]/112063645 [ACTB_G1]
* ACTG1/102988905 [ACTB_G1]/112063645 [ACTB_G1] --- CTNNA1/CTNNA2/CTNNA3
* CTNNA1/CTNNA2/CTNNA3 --- CTNNB1
* THY1 --- the complex of 102987095 [ITGAM] + ITGB2
* THY1 -| ARHGAP35/ARHGAP5
* ARHGAP35/ARHGAP5 -| RHOA
* CXCL12 --- CXCR4
* CXCR4 --- GNAI2/GNAI3/GNAI1
* CXCR4 ..> PTK2B
* GNAI2/GNAI3/GNAI1 -> PIK3CA group
* PIK3CA group -> ITK/TXK
* ITK/TXK -> VAV1/VAV2/VAV3
* JAM2 --- the complex of ITGB1 + ITGA4
* CD99/XG/CD99L2 --- CD99/XG/CD99L2
* PECAM1 --- CTNNB1
* PECAM1 -+- PECAM1
* PRKCA/PRKCB/PRKCG ..> PTK2; PXN; BCAR1
* RAP1A/RAP1B/102989853 [RAP1B] -| RHOA; SIPA1
* RAP1A/RAP1B/102989853 [RAP1B] --- AFDN
* CLDN12 group (CLDN12, CLDN5, CLDN17, CLDN8, CLDN18, CLDN7, CLDN2, CLDN3, CLDN4, CLDN6, CLDN9, CLDN20, CLDN11, CLDN19, CLDN23, CLDN25, CLDN10, CLDN15, CLDN24, CLDN14, CLDN1, CLDN16, OCLN, ESAM, 102983686 [CLDN]) --- CLDN12 group
* 102986838 [CDH5] --- CTNND1; CTNNB1
* 102986838 [CDH5] -+- 102986838 [CDH5]

Genes:
* JAM3 (102984634): junctional adhesion molecule C isoform X1 [K06785]
* 102987095: integrin alpha-M [K06461]
* ITGB2 (102983789): integrin beta-2 [K06464]
* JAM2 (102977114): junctional adhesion molecule B isoform X1 [K06735]
* ITGA4 (102977938): integrin alpha-4 [K06483]
* ITGB1 (102984702): integrin beta-1 isoform X2 [K05719]
* PECAM1 (102980906): platelet endothelial cell adhesion molecule isoform X1 [K06471]
* CD99 (112062072): CD99 antigen isoform X1 [K06520]
* XG (102991384): glycoprotein Xg isoform X2 [K06520]
* CD99L2 (102989919): CD99 antigen-like protein 2 isoform X7 [K06520]
* 102973622: integrin alpha-L [K05718]
* F11R (102973290): junctional adhesion molecule A [K06089]
* 102986838: cadherin 5, type 2, VE-cadherin [K06533]
* CLDN12 (102976666): claudin-12 [K06087]
* CLDN5 (102991039): claudin-5 [K06087]
* CLDN17 (102996273): claudin-17 [K06087]
* CLDN8 (102996547): claudin-8 [K06087]
* CLDN18 (102995168): claudin-18 isoform X1 [K06087]
* CLDN7 (102980304): claudin-7 [K06087]
* CLDN2 (102990015): claudin-2 [K06087]
* CLDN3 (102978984): claudin-3 [K06087]
* CLDN4 (102979254): claudin-4 [K06087]
* CLDN6 (102973122): claudin-6 [K06087]
* CLDN9 (102973404): claudin-9 [K06087]
* CLDN20 (112064622): claudin-20 [K06087]
* CLDN11 (102983012): claudin-11 [K06087]
* CLDN19 (102977631): claudin-19 [K06087]
* CLDN23 (112066929): claudin-23 [K06087]
* CLDN25 (102974905): putative claudin-25 [K06087]
* CLDN10 (102982454): claudin-10 isoform X1 [K06087]
* CLDN15 (102993298): claudin-15 isoform X3 [K06087]
* 102983686: LOW QUALITY PROTEIN: claudin-22 [K06087]
* CLDN24 (102983193): putative claudin-24 [K06087]
* CLDN14 (102982489): claudin-14 [K06087]
* CLDN1 (102993458): claudin-1 [K06087]
* CLDN16 (102994006): claudin-16 [K06087]
* OCLN (102986179): occludin isoform X1 [K06088]
* ESAM (102979528): endothelial cell-selective adhesion molecule [K06787]
* VCAM1 (102996805): vascular cell adhesion protein 1 [K06527]
* 102979086: vascular cell adhesion molecule 1 [K06527]
* EZR (102992810): LOW QUALITY PROTEIN: ezrin [K08007]
* MSN (102994837): moesin isoform X2 [K05763]
* ACTG1 (102988048): actin, cytoplasmic 2 [K05692]
* 102988905: actin, cytoplasmic 1 [K05692]
* 112063645: actin, cytoplasmic 1 isoform X2 [K05692]
* PIK3CA (102986098): phosphatidylinositol 4,5-bisphosphate 3-kinase catalytic subunit alpha isoform [K00922; EC 2.7.1.153]
* PIK3CD (102978952): phosphatidylinositol 4,5-bisphosphate 3-kinase catalytic subunit delta isoform [K00922; EC 2.7.1.153]
* PIK3CB (102977108): phosphatidylinositol 4,5-bisphosphate 3-kinase catalytic subunit beta isoform [K00922; EC 2.7.1.153]
* PIK3R3 (102975555): phosphatidylinositol 3-kinase regulatory subunit gamma [K02649]
* PIK3R2 (102991779): phosphatidylinositol 3-kinase regulatory subunit beta [K02649]
* PIK3R1 (102991192): phosphatidylinositol 3-kinase regulatory subunit alpha isoform X2 [K02649]
* 102979195: rho-related BTB domain-containing protein 2 [K04392]
* RAC1 (102990276): ras-related C3 botulinum toxin substrate 1 isoform X2 [K04392]
* CYBB (102993493): cytochrome b-245 heavy chain [K21421; EC 1.-.-.-]
* CYBA (102973615): cytochrome b-245 light chain [K08009]
* NCF2 (102987030): neutrophil cytosol factor 2 isoform X1 [K08010]
* NCF1 (102982542): neutrophil cytosol factor 1 isoform X2 [K08011]
* NCF4 (102993692): neutrophil cytosol factor 4 [K08012]
* CTNNB1 (102987227): catenin beta-1 [K02105]
* CTNND1 (102978519): catenin delta-1 isoform X1 [K05690]
* CTNNA1 (102980163): catenin alpha-1 [K05691]
* CTNNA2 (102973482): catenin alpha-2 [K05691]
* CTNNA3 (102995753): catenin alpha-3 isoform X3 [K05691]
* PTPN11 (102979922): tyrosine-protein phosphatase non-receptor type 11 isoform X1 [K07293; EC 3.1.3.48]
* 102987506: tyrosine-protein phosphatase non-receptor type 11-like isoform X1 [K07293; EC 3.1.3.48]
* MMP2 (102973920): 72 kDa type IV collagenase [K01398; EC 3.4.24.24]
* MMP9 (102977941): matrix metalloproteinase-9 [K01403; EC 3.4.24.35]
* MAPK12 (102977531): mitogen-activated protein kinase 12 isoform X3 [K04441; EC 2.7.11.24]
* MAPK14 (102989111): mitogen-activated protein kinase 14 isoform X1 [K04441; EC 2.7.11.24]
* MAPK13 (102990302): mitogen-activated protein kinase 13 isoform X3 [K04441; EC 2.7.11.24]
* MAPK11 (102977994): mitogen-activated protein kinase 11 isoform X1 [K04441; EC 2.7.11.24]
* ICAM1 (102988478): intercellular adhesion molecule 1 [K06490]
* PLCG1 (102992700): 1-phosphatidylinositol 4,5-bisphosphate phosphodiesterase gamma-1 isoform X1 [K01116; EC 3.1.4.11]
* PLCG2 (102983230): 1-phosphatidylinositol 4,5-bisphosphate phosphodiesterase gamma-2 [K05859; EC 3.1.4.11]
* PRKCA (102974888): protein kinase C alpha type [K02677; EC 2.7.11.13]
* PRKCB (102974383): protein kinase C beta type [K19662; EC 2.7.11.13]
* PRKCG (102983841): protein kinase C gamma type [K19663; EC 2.7.11.13]
* PTK2 (102982229): focal adhesion kinase 1 isoform X1 [K05725; EC 2.7.10.2]
* PXN (102975066): paxillin isoform X2 [K05760]
* BCAR1 (102974736): breast cancer anti-estrogen resistance protein 1 isoform X3 [K05726]
* THY1 (102995429): thy-1 membrane glycoprotein [K06514]
* ARHGAP35 (102991062): rho GTPase-activating protein 35 [K05732]
* ARHGAP5 (102980106): rho GTPase-activating protein 5 [K13709]
* RHOA (102983639): transforming protein RhoA [K04513]
* ROCK1 (102987332): rho-associated protein kinase 1 [K04514; EC 2.7.11.39]
* ROCK2 (102994518): rho-associated protein kinase 2 isoform X2 [K17388; EC 2.7.11.39]
* MYL2 (102983557): myosin regulatory light chain 2, ventricular/cardiac muscle isoform [K10351]
* MYL5 (102985354): myosin light chain 5 [K12753]
* MYL7 (102975231): myosin regulatory light chain 2, atrial isoform [K12754]
* MYL9 (102985793): myosin regulatory light polypeptide 9 [K12755]
* MYL10 (102973456): myosin regulatory light chain 10 [K12756]
* 102993300: myosin regulatory light chain 12 [K12757]
* 102993761: myosin regulatory light chain 12 [K12757]
* MYL11 (102996446): myosin regulatory light chain 11 [K12758]
* AFDN (102990362): afadin isoform X6 [K05702]
* RAP1A (102985661): ras-related protein Rap-1A isoform X1 [K04353]
* RAP1B (102980344): ras-related protein Rap-1b [K07836]
* 102989853: Ras-related protein Rap-1B [K07836]
* SIPA1 (102987967): signal-induced proliferation-associated protein 1 isoform X2 [K08013]
* VASP (102982276): vasodilator-stimulated phosphoprotein isoform X1 [K06274]
* ACTN1 (102973544): alpha-actinin-1 isoform X2 [K05699]
* ACTN4 (102994912): alpha-actinin-4 isoform X1 [K05699]
* VCL (102983025): vinculin isoform X2 [K05700]
* CXCL12 (102990097): stromal cell-derived factor 1 [K10031]
* CXCR4 (102989559): C-X-C chemokine receptor type 4 [K04189]
* GNAI2 (102996618): guanine nucleotide-binding protein G(i) subunit alpha-2 [K04630]
* GNAI3 (102997009): guanine nucleotide-binding protein G(i) subunit alpha-3 [K04630]
* GNAI1 (102996666): guanine nucleotide-binding protein G(i) subunit alpha-1 [K04630]
* 102987186: rap guanine nucleotide exchange factor 3 isoform X2 [K08014]
* RAPGEF4 (102985646): rap guanine nucleotide exchange factor 4 isoform X2 [K04351]
* RASSF5 (102995774): ras association domain-containing protein 5 [K08015]
* PTK2B (102995810): protein-tyrosine kinase 2-beta isoform X1 [K05871; EC 2.7.10.2]
* ITK (102994407): tyrosine-protein kinase ITK/TSK [K07363; EC 2.7.10.2]
* TXK (102993111): tyrosine-protein kinase TXK [K08016; EC 2.7.10.2]
* VAV1 (102976346): proto-oncogene vav [K05730]
* VAV2 (102973743): guanine nucleotide exchange factor VAV2 [K05730]
* VAV3 (102988564): guanine nucleotide exchange factor VAV3 [K05730]
* RAC2 (102990552): ras-related C3 botulinum toxin substrate 2 isoform X1 [K07860]
* CDC42 (102975958): cell division control protein 42 homolog isoform X1 [K04393]
* RHOH (102994723): rho-related GTP-binding protein RhoH [K07873]

Compounds on the reference map, across all species:
Hydrogen peroxide; Calcium cation; 3',5'-Cyclic AMP; 1-Phosphatidyl-D-myo-inositol 4,5-bisphosphate

Related pathways:
* Cell adhesion molecules; Regulation of actin cytoskeleton
